Organism: Paraburkholderia acidiphila. Proteins placed by automatic annotation (unreviewed entries).

Member: L-rhamnose mutarotase (EC 5.1.3.32). Genes: rhaM (FAZ97_21145, A0A7Z2G905)
  alpha-L-rhamnose = beta-L-rhamnose [RHEA:25584]

Pathway: L-rhamnose metabolism (carbohydrate metabolism) in Paraburkholderia acidiphila.
